A KEGG organism pathway
Organism: Neorhizobium petrolearium (Prokaryotes > Bacteria > Alphaproteobacteria > Neorhizobium)
Derived from the reference map by orthology, which does not show that the pathway is active here.
Only part of this genome's gene assignments is listed here.

Interactions and regulation (reference wiring, genes placed by orthology):
Sulfate/Thiosulfate is linked to the complex of QEO92_17550 [cysA] + cysW + cysT + cysP (relation type not given).
Orthophosphate is linked to the complex of pstB + pstA + pstC (relation type not given).
Orthophosphoric monoester is linked to the complex of phnC + phnE + phnD (relation type not given).
Capsular polysaccharide is linked to QEO92_03175 [kpsT] (relation type not given).
Alkanesulfonate is linked to the complex of QEO92_22140 [ssuB]/QEO92_30965 [ssuB] + QEO92_22135 [ssuC]/QEO92_30960 [ssuC] + QEO92_22145 [ssuA]/QEO92_30970 [ssuA] (relation type not given).
Thiamine is linked to the complex of QEO92_21890 [thiQ] + thiP (relation type not given).
Fe3+ is linked to the complex of QEO92_08150 [afuC] group (QEO92_08150 [afuC], QEO92_10720 [afuC], QEO92_11590 [afuC], QEO92_16880 [afuC], QEO92_21500 [afuC], QEO92_24310 [afuC], QEO92_28670 [afuC]) + QEO92_11595 [afuB]/QEO92_28655 [afuB] + QEO92_24320 [afuA]/QEO92_25335 [afuA] (relation type not given).
Molybdate is linked to the complex of modC + modB + modA (relation type not given).
L-Cystine is linked to QEO92_04770 [tcyC] (relation type not given).
L-Amino acid is linked to QEO92_08535 [aapP] (relation type not given).
Mannopine is linked to the complex of QEO92_15265 [attB] + QEO92_05885 [attA1] + QEO92_15270 [attA2] (relation type not given).
Putrescine is linked to QEO92_01720 [potG] (relation type not given).
Lipopolysaccharide is linked to the complex of lptB + lptG + lptF (relation type not given).
Heme is linked to the complex of ccmA + ccmB (relation type not given).
Betaine/Choline/L-Proline is linked to the complex of choV/proV/QEO92_10495 [proV] + QEO92_14540 [proW] + QEO92_10485 [proX] (relation type not given).
Betaine/Choline/L-Proline is linked to QEO92_12000 [opuA]/QEO92_28330 [opuA] (relation type not given).
L-Valine/L-Leucine/L-Isoleucine is linked to the complex of QEO92_29900 [livF] + QEO92_29170 [livM] + QEO92_09500 [livK] group (QEO92_09500 [livK], QEO92_25285 [livK], QEO92_26865 [livK], QEO92_32290 [livK]) (relation type not given).
Melibiose/Raffinose/Isomaltotriose is linked to QEO92_18125 [msmG]/QEO92_25390 [msmG] (relation type not given).
Lactose/L-Arabinose is linked to the complex of ugpC + QEO92_31115 [lacG] (relation type not given).
Mannitol/D-Sorbitol is linked to QEO92_17320 [smoG] (relation type not given).
D-Methionine is linked to QEO92_27095 [metN] (relation type not given).
Urea is linked to the complex of urtE + urtD + urtC + urtB + urtA (relation type not given).
Sucrose/Maltose/alpha,alpha-Trehalose is linked to ugpC (relation type not given).
Aldotetraouronic acid is linked to QEO92_18975 [lplA] (relation type not given).
Oligopeptide is linked to QEO92_03230 [oppD] (relation type not given).
Dipeptide/Heme/5-Aminolevulinate is linked to the complex of QEO92_22360 [dppD] + QEO92_03225 [dppC] + QEO92_22430 [dppB] (relation type not given).
Glutathione is linked to QEO92_14905 [gsiB] (relation type not given).
Coelichelin/Fe-enterobactin is linked to QEO92_29600 [fepC] (relation type not given).
Fe(III)hydroxamate is linked to the complex of fhuB + QEO92_24150 [fhuC] (relation type not given).
D-Glucose/D-Mannose is linked to the complex of QEO92_17800 [gtsB] + QEO92_10405 [gtsA]/QEO92_17805 [gtsA] (relation type not given).
Adenosine/Inosine/Uridine is linked to the complex of QEO92_09695 [nupC]/QEO92_13520 [nupC] + QEO92_09685 [nupA]/QEO92_24095 [nupA] + QEO92_24090 [nupB] (relation type not given).
Zinc cation is linked to the complex of QEO92_10350 [znuC] + znuB + znuA (relation type not given).
Fe2+/Manganese is linked to QEO92_17215 [sitB] (relation type not given).
D-Xylose is linked to the complex of QEO92_13305 [xylG] + xylF (relation type not given).
AI-2/D-Ribose/D-Xylose is linked to the complex of gguA group (gguA, QEO92_20900 [rbsA], QEO92_27050 [rbsA], QEO92_30085 [rbsA]) + QEO92_27055 [rbsC] + QEO92_01135 [rbsB] (relation type not given).
D-Galactofuranose is linked to QEO92_11735 [ytfR] (relation type not given).
D-Fructose is linked to the complex of QEO92_24560 [frcA] + QEO92_24565 [frcC] (relation type not given).
D-Rhamnose is linked to rhaS (relation type not given).
sn-Glycerol 3-phosphate is linked to the complex of ugpC/QEO92_15160 [ugpC]/QEO92_26705 [ugpC] + ugpE/QEO92_11810 [ugpE]/QEO92_15150 [ugpE] + QEO92_28725 [ugpB] (relation type not given).
Inositol 1-phosphate is linked to QEO92_30400 [inoE] (relation type not given).
Glycerol is linked to QEO92_19330 [glpS] (relation type not given).

Genes:
QEO92_29900: ABC transporter ATP-binding protein [K01996]
QEO92_29170: branched-chain amino acid ABC transporter permease [K01998]
QEO92_09500: branched-chain amino acid ABC transporter substrate-binding protein [K01999]
QEO92_25285: ABC transporter substrate-binding protein [K01999]
QEO92_26865: ABC transporter substrate-binding protein [K01999]
QEO92_32290: ABC transporter substrate-binding protein [K01999]
QEO92_10495: glycine betaine/L-proline ABC transporter ATP-binding protein [K02000; EC 7.6.2.9]
choV (QEO92_12875): choline ABC transporter ATP-binding protein [K02000; EC 7.6.2.9]
proV (QEO92_14535): glycine betaine/L-proline ABC transporter ATP-binding protein ProV [K02000; EC 7.6.2.9]
QEO92_14540: proline/glycine betaine ABC transporter permease [K02001]
QEO92_10485: ABC transporter substrate-binding protein [K02002]
QEO92_08150: ABC transporter ATP-binding protein [K02010; EC 7.2.2.7]
QEO92_10720: ABC transporter ATP-binding protein [K02010; EC 7.2.2.7]
QEO92_11590: ABC transporter ATP-binding protein [K02010; EC 7.2.2.7]
QEO92_16880: ABC transporter ATP-binding protein [K02010; EC 7.2.2.7]
QEO92_21500: ABC transporter ATP-binding protein [K02010; EC 7.2.2.7]
QEO92_24310: ABC transporter ATP-binding protein [K02010; EC 7.2.2.7]
QEO92_28670: ABC transporter ATP-binding protein [K02010; EC 7.2.2.7]
QEO92_11595: iron ABC transporter permease [K02011]
QEO92_28655: iron ABC transporter permease [K02011]
QEO92_24320: extracellular solute-binding protein [K02012]
QEO92_25335: ABC transporter substrate-binding protein [K02012]
modC (QEO92_30025): molybdenum ABC transporter ATP-binding protein [K02017; EC 7.3.2.5]
modB (QEO92_30020): molybdate transport system permease protein [K02018]
modA (QEO92_30015): molybdate transport system substrate-binding protein [K02020]
pstB (QEO92_06945): phosphate ABC transporter ATP-binding protein PstB [K02036; EC 7.3.2.1]
pstC (QEO92_06935): phosphate transport system permease protein [K02037]
pstA (QEO92_06940): phosphate transport system permease protein [K02038]
phnC (QEO92_24815): phosphonate ABC transporter ATP-binding protein [K02041; EC 7.3.2.2]
phnC (QEO92_25795): phosphonate ABC transporter ATP-binding protein [K02041; EC 7.3.2.2]
phnE (QEO92_24800): phosphonate transport system permease protein [K02042]
phnE (QEO92_24805): phosphonate transport system permease protein [K02042]
phnE (QEO92_25780): phosphonate transport system permease protein [K02042]
phnE (QEO92_25785): phosphonate transport system permease protein [K02042]
phnD (QEO92_24810): phosphonate transport system substrate-binding protein [K02044]
phnD (QEO92_25790): phosphonate transport system substrate-binding protein [K02044]
QEO92_17550: sulfate/molybdate ABC transporter ATP-binding protein [K02045; EC 7.3.2.3]
cysT (QEO92_17560): sulfate ABC transporter permease subunit CysT [K02046]
cysW (QEO92_17555): sulfate ABC transporter permease subunit CysW [K02047]
cysP (QEO92_17565): thiosulfate ABC transporter substrate-binding protein CysP [K02048]
QEO92_21890: ATP-binding cassette domain-containing protein [K02062; EC 7.6.2.15]
thiP (QEO92_21885): thiamine transport system permease protein [K02063]
QEO92_27095: ATP-binding cassette domain-containing protein [K02071]
ccmA (QEO92_21630): heme ABC exporter ATP-binding protein CcmA [K02193; EC 7.6.2.5]
ccmB (QEO92_21635): heme exporter protein B [K02194]
ccmD (QEO92_21645): heme exporter protein D [K02196]
QEO92_28725: extracellular solute-binding protein [K05813]
QEO92_11810: carbohydrate ABC transporter permease [K05815]
QEO92_15150: carbohydrate ABC transporter permease [K05815]
ugpE (QEO92_26700): sn-glycerol-3-phosphate ABC transporter permease UgpE [K05815]
QEO92_15160: ABC transporter ATP-binding protein [K05816; EC 7.6.2.10]
ugpC (QEO92_18550): sn-glycerol-3-phosphate ABC transporter ATP-binding protein UgpC [K05816; EC 7.6.2.10]
QEO92_26705: sn-glycerol-3-phosphate import ATP-binding protein UgpC [K05816; EC 7.6.2.10]
QEO92_12000: ABC transporter ATP-binding protein [K05847; EC 7.6.2.9]
QEO92_28330: ABC transporter ATP-binding protein [K05847; EC 7.6.2.9]
lptB (QEO92_00070): LPS export ABC transporter ATP-binding protein [K06861; EC 7.5.2.5]
lptF (QEO92_05025): lipopolysaccharide export system permease protein [K07091]
QEO92_03175: ABC transporter ATP-binding protein [K09689; EC 7.6.2.12]
ftsE (QEO92_20655): cell division transport system ATP-binding protein [K09812]
znuA (QEO92_10355): zinc transport system substrate-binding protein [K09815]
znuB (QEO92_10345): zinc transport system permease protein [K09816]
QEO92_10350: ATP-binding cassette domain-containing protein [K09817; EC 7.2.2.20]
QEO92_08535: amino acid ABC transporter ATP-binding protein [K09972; EC 7.4.2.1]
QEO92_04770: amino acid ABC transporter ATP-binding protein [K10010; EC 7.4.2.1]
QEO92_18125: carbohydrate ABC transporter permease [K10119]
QEO92_25390: carbohydrate ABC transporter permease [K10119]
QEO92_31115: carbohydrate ABC transporter permease [K10190]
ugpC (QEO92_11905): lactose/L-arabinose transport system ATP-binding protein [K10191]
ugpC (QEO92_31120): lactose/L-arabinose transport system ATP-binding protein [K10191]
QEO92_17320: carbohydrate ABC transporter permease [K10229]
ugpC (QEO92_01640): alpha-glucoside transport system ATP-binding protein [K10235]
ugpC (QEO92_22870): alpha-glucoside transport system ATP-binding protein [K10235]
QEO92_01135: ABC transporter substrate-binding protein [K10439]
QEO92_27055: ABC transporter permease [K10440]
gguA (QEO92_01145): sugar ABC transporter ATP-binding protein [K10441; EC 7.5.2.7]
QEO92_20900: sugar ABC transporter ATP-binding protein [K10441; EC 7.5.2.7]
QEO92_27050: sugar ABC transporter ATP-binding protein [K10441; EC 7.5.2.7]
QEO92_30085: ATP-binding cassette domain-containing protein [K10441; EC 7.5.2.7]
xylF (QEO92_13295): D-xylose transport system substrate-binding protein [K10543]
QEO92_13305: ATP-binding cassette domain-containing protein [K10545; EC 7.5.2.10]
chvE (QEO92_11710): putative multiple sugar transport system substrate-binding protein [K10546]
gguB (QEO92_11700): putative multiple sugar transport system permease protein [K10547]
gguA (QEO92_11705): putative multiple sugar transport system ATP-binding protein [K10548; EC 7.5.2.-]
QEO92_24565: ABC transporter permease [K10553]
QEO92_24560: ATP-binding cassette domain-containing protein [K10554]
rhaS (QEO92_18380): rhamnose transport system substrate-binding protein [K10559]
QEO92_11735: sugar ABC transporter ATP-binding protein [K10820; EC 7.5.2.9]
QEO92_24150: ATP-binding cassette domain-containing protein [K10829; EC 7.2.2.16]
QEO92_01720: ABC transporter ATP-binding protein [K11076; EC 7.6.2.16]
QEO92_15265: ABC transporter permease [K11078]
QEO92_15270: ABC transporter permease [K11079]
QEO92_05885: ABC transporter ATP-binding protein [K11080]
QEO92_25850: ABC transporter ATP-binding protein [K11085; EC 7.5.2.6]
QEO92_17215: manganese/iron ABC transporter ATP-binding protein [K11607]
lptG (QEO92_05020): lipopolysaccharide export system permease protein [K11720]
urtA (QEO92_15790): urea transport system substrate-binding protein [K11959]
urtB (QEO92_15785): urea transport system permease protein [K11960]
urtC (QEO92_15780): urea transport system permease protein [K11961]
urtD (QEO92_15775): urea transport system ATP-binding protein [K11962]
urtE (QEO92_15770): urea transport system ATP-binding protein [K11963]
QEO92_22430: ABC transporter permease [K12369]
QEO92_03225: ABC transporter permease [K12370]
QEO92_22360: ABC transporter ATP-binding protein [K12371]
QEO92_14905: ABC transporter substrate-binding protein [K13889]
QEO92_25890: ABC transporter ATP-binding protein [K13896]
QEO92_22145: sulfonate transport system substrate-binding protein [K15553]
QEO92_30970: sulfonate transport system substrate-binding protein [K15553]
QEO92_22135: sulfonate transport system permease protein [K15554]
QEO92_30960: sulfonate transport system permease protein [K15554]
QEO92_22140: ABC transporter ATP-binding protein [K15555; EC 7.6.2.14]
QEO92_30965: ABC transporter ATP-binding protein [K15555; EC 7.6.2.14]
QEO92_03230: ABC transporter ATP-binding protein [K15583]
cydC (QEO92_24755): ATP-binding cassette, subfamily C, bacterial CydC [K16012]
cydD (QEO92_24750): ATP-binding cassette, subfamily C, bacterial CydD [K16013]
QEO92_30400: extracellular solute-binding protein [K17237]
QEO92_10405: ABC transporter substrate-binding protein [K17315]
QEO92_17805: ABC transporter substrate-binding protein [K17315]
QEO92_17800: sugar ABC transporter permease [K17316]
QEO92_18975: extracellular solute-binding protein [K17318]
QEO92_19330: ABC transporter ATP-binding protein [K17324]
QEO92_03295: sulfate/thiosulfate transport system substrate-binding protein [K23163]
QEO92_29600: ABC transporter ATP-binding protein [K23188; EC 7.2.2.17, 7.2.2.-]
fhuB (QEO92_24140): ferric hydroxamate transport system permease protein [K23228]
QEO92_24090: ABC transporter permease [K23535]
QEO92_09695: ABC transporter permease [K23536]
QEO92_13520: ABC transporter permease [K23536]
QEO92_09685: ABC transporter ATP-binding protein [K23537]
QEO92_24095: ABC transporter ATP-binding protein [K23537]
QEO92_04790: ABC transporter ATP-binding protein/permease [K24821]

Name of this pathway: ABC transporters - Neorhizobium petrolearium
KEGG pathway npm02010
Class: Environmental Information Processing > Membrane transport
